Valine, leucine, and isoleucine metabolism in Bifidobacterium commune R 52791
Subsystem of EMBL GEMs Bifidobacterium commune R 52791, a genome-scale metabolic model of Bifidobacterium commune R 52791. It holds 15 reactions and 10 genes.
The model file names no subsystems; reactions are grouped by the subsystem or pathway that their identifiers have in BiGG, VMH, KEGG or MetaCyc, so a group may be only a fragment of its pathway.

reaction | equation | compartment | EC | gene rule | PMID
ACLS: Acetolactate synthase | H+ + 2 Pyruvate => (S)-2-Acetolactate + CO2 | cytosol | 2.2.1.6 | WP_091848128.1 and WP_091848129.1 | -
KARA1: Ketol-acid reductoisomerase (2,3-dihydroxy-3-methylbutanoate) | (R)-2,3-Dihydroxy-3-methylbutanoate + NADP+ <=> (S)-2-Acetolactate + H+ + NADPH | cytosol | 1.1.1.86 | WP_091848033.1 | -
DHAD1: Dihydroxy-acid dehydratase (2,3-dihydroxy-3-methylbutanoate) | (R)-2,3-Dihydroxy-3-methylbutanoate => 3-Methyl-2-oxobutanoate + H2O | cytosol | 4.2.1.9 | WP_091847167.1 | -
IPPS: 2-isopropylmalate synthase | 3-Methyl-2-oxobutanoate + Acetyl-CoA + H2O => 3-Carboxy-3-hydroxy-4-methylpentanoate + CoA + H+ | cytosol | 2.3.3.13 | WP_091846949.1 | -
IPPMIb: 2-isopropylmalate hydratase | 2-Isopropylmaleate + H2O <=> 3-Carboxy-3-hydroxy-4-methylpentanoate | cytosol | 4.2.1.33 | WP_091848097.1 and WP_091848098.1 | -
VALTA: Valine transaminase | 2-Oxoglutarate + L-Valine <=> 3-Methyl-2-oxobutanoate + L-Glutamate | cytosol | 2.6.1.6 | WP_091847619.1 | -
ILETA: Isoleucine transaminase | 2-Oxoglutarate + L-Isoleucine <=> (S)-3-Methyl-2-oxopentanoate + L-Glutamate | cytosol | 2.6.1.42 | WP_091847619.1 | -
LEUTA: Leucine transaminase | 2-Oxoglutarate + L-Leucine <=> 4-Methyl-2-oxopentanoate + L-Glutamate | cytosol | 2.6.1.67 | WP_091847619.1 | -
IPMD: 3-isopropylmalate dehydrogenase | 3-Carboxy-2-hydroxy-4-methylpentanoate + NAD+ => 3-Carboxy-4-methyl-2-oxopentanoate + H+ + NADH | cytosol | 1.1.1.85 | WP_091847769.1 | -
OMCDC: 2-Oxo-4-methyl-3-carboxypentanoate decarboxylation | 3-Carboxy-4-methyl-2-oxopentanoate + H+ => 4-Methyl-2-oxopentanoate + CO2 | cytosol | 1.1.1.85 | none (spontaneous) | -
IPPMIa: 3-isopropylmalate dehydratase | 3-Carboxy-2-hydroxy-4-methylpentanoate <=> 2-Isopropylmaleate + H2O | cytosol | 4.2.1.33 | WP_091848097.1 and WP_091848098.1 | -
THRD_L: L-threonine deaminase | L-Threonine => 2-Oxobutanoate + Ammonium | cytosol | 4.3.1.19 | WP_091847956.1 | -
ACHBS: 2-aceto-2-hydroxybutanoate synthase | 2-Oxobutanoate + H+ + Pyruvate => (S)-2-Aceto-2-hydroxybutanoate + CO2 | cytosol | 2.2.1.6 | - | -
KARA2: Ketol-acid reductoisomerase (2-Acetolactate) | (S)-2-Aceto-2-hydroxybutanoate + H+ + NADPH <=> (R)-2,3-Dihydroxy-3-methylpentanoate + NADP+ | cytosol | 1.1.1.86 | WP_091848033.1 | -
DHAD2: Dihydroxy-acid dehydratase (2,3-dihydroxy-3-methylpentanoate) | (R)-2,3-Dihydroxy-3-methylpentanoate => (S)-3-Methyl-2-oxopentanoate + H2O | cytosol | 4.2.1.9 | WP_091847167.1 | -